Organism: Miscanthus sinensis
Source: MapMan bin assignment (PLAZA 5.0)

Genes assigned to this bin (2):
- Misin16G235700
- Misin17G232800

MapMan bin: Chromatin organisation > histone chaperone activities > histone chaperone (ASF1)
Identifier: 12.2.4
Parent bin: Chromatin organisation > histone chaperone activities
